Pathway: One carbon pool by folate - Metabacillus sediminilitoris
KEGG pathway msem00670
Organism: Metabacillus sediminilitoris (Prokaryotes > Bacteria > Bacilli > Metabacillus)
Genes are placed on KEGG's reference pathway by orthology. The organism may not use every step.
Class: Metabolism > Metabolism of cofactors and vitamins

C1-unit interconversion, prokaryotes (module M00140, complete in this genome)
(1) Tetrahydrofolate <=> 5,10-Methylenetetrahydrofolate. 5,10-Methylenetetrahydrofolate + Glycine + H2O <=> Tetrahydrofolate + L-Serine (R00945, EC 2.1.2.1). Catalysed by glycine hydroxymethyltransferase: GMB29_06040, GMB29_25615.
(2) 5,10-Methylenetetrahydrofolate <=> 5,10-Methenyltetrahydrofolate. 5,10-Methylenetetrahydrofolate + NADP+ <=> 5,10-Methenyltetrahydrofolate + NADPH (R01220, EC 1.5.1.5). Catalysed by methylenetetrahydrofolate dehydrogenase (NADP+) / methenyltetrahydrofolate cyclohydrolase: folD (GMB29_19110).
(3) 5,10-Methenyltetrahydrofolate <=> 10-Formyltetrahydrofolate. 5,10-Methenyltetrahydrofolate + H2O <=> 10-Formyltetrahydrofolate + H+ (R01655, EC 3.5.4.9). Catalysed by methylenetetrahydrofolate dehydrogenase (NADP+) / methenyltetrahydrofolate cyclohydrolase: folD.
(4) 10-Formyltetrahydrofolate <=> Tetrahydrofolate. Tetrahydrofolate + Formate + ATP <=> ADP + Orthophosphate + 10-Formyltetrahydrofolate (R00943, EC 6.3.4.3). Catalysed by formate--tetrahydrofolate ligase: GMB29_16070.

Further reactions
- L-Cystathionine => L-Cysteine. L-Cystathionine + H2O <=> L-Cysteine + Ammonia + 2-Oxobutanoate (R01001, EC 4.4.1.1). Catalysed by cystathionine gamma-lyase / homocysteine desulfhydrase: GMB29_13390.
- Betaine aldehyde => Betaine. Betaine aldehyde + NAD+ + H2O <=> Betaine + NADH + 2 H+ (R02565, EC 1.2.1.8). Catalysed by betaine-aldehyde dehydrogenase: GMB29_07765, GMB29_10210.
- Betaine aldehyde => Betaine. Betaine aldehyde + NADP+ + H2O <=> Betaine + NADPH + 2 H+ (R02566, EC 1.2.1.8). Catalysed by betaine-aldehyde dehydrogenase: GMB29_07765, GMB29_10210.
- L-Methionine => S-Adenosyl-L-methionine. Orthophosphate + Diphosphate + S-Adenosyl-L-methionine <=> ATP + L-Methionine + H2O (R00177, EC 2.5.1.6). Catalysed by S-adenosylmethionine synthetase: GMB29_21460.
- 5-Methyltetrahydrofolate <=> Tetrahydrofolate. 5-Methyltetrahydrofolate + L-Homocysteine <=> Tetrahydrofolate + L-Methionine (R00946, EC 2.1.1.13). Catalysed by 5-methyltetrahydrofolate--homocysteine methyltransferase: metH (GMB29_04720); methionine synthase / methylenetetrahydrofolate reductase (NADH): GMB29_04725.
- Tetrahydrofolate <=> 5,10-Methylenetetrahydrofolate. [Protein]-S8-aminomethyldihydrolipoyllysine + Tetrahydrofolate <=> Dihydrolipoylprotein + 5,10-Methylenetetrahydrofolate + Ammonia (R04125, EC 2.1.2.10). Catalysed by glycine cleavage system T protein (aminomethyltransferase): gcvT (GMB29_06055), gcvT (GMB29_19255).
- 5,10-Methylenetetrahydrofolate <=> Dihydrofolate. dUMP + 5,10-Methylenetetrahydrofolate <=> Dihydrofolate + dTMP (R02101, EC 2.1.1.45). Catalysed by thymidylate synthase: GMB29_16020.
- Dihydrofolate <=> Tetrahydrofolate. Tetrahydrofolate + NAD+ <=> Dihydrofolate + NADH + H+ (R00936, EC 1.5.1.3). Catalysed by dihydrofolate reductase: GMB29_16015.
- Dihydrofolate <=> Tetrahydrofolate. Tetrahydrofolate + NADP+ <=> Dihydrofolate + NADPH + H+ (R00939, EC 1.5.1.3). Catalysed by dihydrofolate reductase: GMB29_16015.
- 5,10-Methylenetetrahydrofolate => 5-Methyltetrahydrofolate. 5-Methyltetrahydrofolate + NAD+ <=> 5,10-Methylenetetrahydrofolate + NADH + H+ (R07168, EC 1.5.1.54). Catalysed by methionine synthase / methylenetetrahydrofolate reductase (NADH): GMB29_04725.
- 5,10-Methenyltetrahydrofolate => Folinic acid. Folinic acid <=> 5,10-Methenyltetrahydrofolate + H2O (R02300, EC 2.1.2.10). Catalysed by glycine cleavage system T protein (aminomethyltransferase): gcvT.
- Folinic acid => 5,10-Methenyltetrahydrofolate. ATP + Folinic acid + H+ <=> ADP + Orthophosphate + 5,10-Methenyltetrahydrofolate (R02301, EC 6.3.3.2). Catalysed by 5-formyltetrahydrofolate cyclo-ligase: GMB29_19640.
- 5,10-Methenyltetrahydrofolate => Tetrahydrofolate. 5'-Phosphoribosylglycinamide + 5,10-Methenyltetrahydrofolate + H2O <=> 5'-Phosphoribosyl-N-formylglycinamide + Tetrahydrofolate (R04326, EC 2.1.2.2). Catalysed by phosphoribosylglycinamide formyltransferase 1: purN (GMB29_01800).
- 10-Formyltetrahydrofolate => Tetrahydrofolate. 10-Formyltetrahydrofolate + H2O <=> Formate + Tetrahydrofolate (R00944, EC 3.5.1.10). Catalysed by formyltetrahydrofolate deformylase: purU (GMB29_06095), purU (GMB29_26105).
- 10-Formyltetrahydrofolate <=> Tetrahydrofolate. 10-Formyltetrahydrofolate + 5'-Phosphoribosylglycinamide <=> Tetrahydrofolate + 5'-Phosphoribosyl-N-formylglycinamide (R04325, EC 2.1.2.2). Catalysed by phosphoribosylglycinamide formyltransferase 1: purN.
- 10-Formyltetrahydrofolate <=> Tetrahydrofolate. 10-Formyltetrahydrofolate + 1-(5'-Phosphoribosyl)-5-amino-4-imidazolecarboxamide <=> Tetrahydrofolate + 1-(5'-Phosphoribosyl)-5-formamido-4-imidazolecarboxamide (R04560, EC 2.1.2.3). Catalysed by phosphoribosylaminoimidazolecarboxamide formyltransferase / IMP cyclohydrolase: purH (GMB29_01805).
- Folate => Tetrahydrofolate. Tetrahydrofolate + 2 NAD+ <=> Folate + 2 NADH + 2 H+ (R00937, EC 1.5.1.3). Catalysed by dihydrofolate reductase: GMB29_16015.
- Folate => Tetrahydrofolate. Tetrahydrofolate + 2 NADP+ <=> Folate + 2 NADPH + 2 H+ (R00940, EC 1.5.1.3). Catalysed by dihydrofolate reductase: GMB29_16015.
- Folate <=> Dihydrofolate. Dihydrofolate + NAD+ <=> Folate + NADH + H+ (R02235, EC 1.5.1.3). Catalysed by dihydrofolate reductase: GMB29_16015.
- Folate <=> Dihydrofolate. Dihydrofolate + NADP+ <=> Folate + NADPH + H+ (R02236, EC 1.5.1.3). Catalysed by dihydrofolate reductase: GMB29_16015.

Other genes on the map
- GMB29_06065: aminomethyl-transferring glycine dehydrogenase subunit GcvPA [K00282; EC 1.4.4.2]
- GMB29_19250: aminomethyl-transferring glycine dehydrogenase subunit GcvPA [K00282; EC 1.4.4.2]
- GMB29_06070: aminotransferase class V-fold PLP-dependent enzyme [K00283; EC 1.4.4.2]
- GMB29_19245: aminotransferase class V-fold PLP-dependent enzyme [K00283; EC 1.4.4.2]
- lpdA (GMB29_06090): dihydrolipoyl dehydrogenase [K00382; EC 1.8.1.4]
- lpdA (GMB29_07590): dihydrolipoyl dehydrogenase [K00382; EC 1.8.1.4]
- lpdA (GMB29_10955): dihydrolipoyl dehydrogenase [K00382; EC 1.8.1.4]
- lpdA (GMB29_18230): dihydrolipoyl dehydrogenase [K00382; EC 1.8.1.4]
- lpdA (GMB29_18995): dihydrolipoyl dehydrogenase [K00382; EC 1.8.1.4]
- gcvH (GMB29_06060): glycine cleavage system protein GcvH [K02437]
- gcvH (GMB29_23155): glycine cleavage system protein GcvH [K02437]

Modules complete in this genome
- Tetrahydrofolate biosynthesis, GTP => THF (M00126)
- C1-unit interconversion, prokaryotes (M00140)
- Glycine cleavage system (M00621)
